61621 (GEMsforTrophicLevels): Fatty acid oxidation (part 1 of 4)
Organism: Rhinopithecus bieti
520 reactions and 68 genes.

1. Transport into the Mitochondria (Carnitine) (ADRNCRNt)
   ocosatetraenoylcarnitine [cytosol] <=> ocosatetraenoylcarnitine [mitochondria]
   Genes: SLC25A20

2. Aldehyde Dehydrogenase (Pristanal, NAD) (ALDD21)
   H2O + NAD+ + 2(S)-pristanal => 2 H+ + NADH + pristanic acid  (cytosol)
   Genes: ALDH3A2
   Evidence: PMID 11591435, 8528251

3. Fatty-Acid- Coenzyme A Ligase (FACOAL191), EC 6.2.1.3
   ATP + CoA + pristanic acid => AMP + PPi + Pristanoyl Coenzyme A  (cytosol)
   Genes: SLC27A2
   Evidence: PMID 11591435

4. RE3079 (RE3079C), EC 1.14.13.30
   ATP + CoA + pristanic acid <=> AMP + PPi + (2R)-pristanoyl-CoA  (cytosol)
   Evidence: PMID 11356164

5. Transport into the Mitochondria (Carnitine) (ARACHCRNt)
   eicosanoylcarnitine [cytosol] <=> eicosanoylcarnitine [mitochondria]
   Genes: SLC25A20

6. C160 Transport into the Mitochondria (C160CRNt)
   L-palmitoylcarnitine [cytosol] <=> L-palmitoylcarnitine [mitochondria]
   Genes: SLC25A20
   Evidence: PMID 14598172

7. C161 Transport into the Mitochondria (C161CRNt), EC 2.3.1.21
   palmitoleoyl-carnitine [cytosol] <=> palmitoleoyl-carnitine [mitochondria]
   Genes: SLC25A20

8. C180 Transport into the Mitochondria (C180CRNt)
   stearoylcarnitine [cytosol] <=> stearoylcarnitine [mitochondria]
   Genes: SLC25A20
   Evidence: PMID 14598172

9. Arachidonic Acid Transport into the Mitochondria (C204CRNt)
   arachidonyl-carnitine [cytosol] <=> arachidonyl-carnitine [mitochondria]
   Genes: SLC25A20
   Evidence: PMID 14598172

10. C226 Transport into the Mitochondria (C226CRNt)
   docosahexaenoylcarnitine [cytosol] <=> docosahexaenoylcarnitine [mitochondria]
   Evidence: PMID 14598172

11. Transport into the Mitochondria (Carnitine) (CLPNDCRNt)
   (7Z,10Z,13Z,16Z,19Z)-docosapentaenoylcarnitine [cytosol] <=> (7Z,10Z,13Z,16Z,19Z)-docosapentaenoylcarnitine [mitochondria]
   Genes: SLC25A20

12. Transport into the Mitochondria (Carnitine) (DCSPTN1CRNt), EC 3.5.4.12
   (4Z,7Z,10Z,13Z,16Z)-docosapentaenoylcarnitine [cytosol] <=> (4Z,7Z,10Z,13Z,16Z)-docosapentaenoylcarnitine [mitochondria]
   Genes: SLC25A20

13. Transport into the Mitochondria (Carnitine) (DLNLCGCRNt)
   eicosatrienoylcarnitine [cytosol] <=> eicosatrienoylcarnitine [mitochondria]
   Genes: SLC25A20

14. Transport of 2, 6 Dimethylheptanoyl Carnitine, Mitochondrial (DMHPTCRNt), EC 2.5.1.1
   2,6-dimethylheptanoyl-carnitine [cytosol] <=> 2,6-dimethylheptanoyl-carnitine [mitochondria]

15. 4, 8 Dimethylnonanoyl Carnitine Transport, Mitochondrial (DMNONCRNt), EC 2.3.1.21
   4,8-dimethylnonanoylcarnitine [cytosol] <=> 4,8-dimethylnonanoylcarnitine [mitochondria]
   Evidence: PMID 9299016, 9819701

16. Transport of 8Z,11Z,14Z,17Z-Eicosatetraenoylcarnitine, Mitochondrial (EICOSTETCRNt)
   (8Z,11Z,14Z,17Z)-eicosatetraenoylcarnitine [cytosol] <=> (8Z,11Z,14Z,17Z)-eicosatetraenoylcarnitine [mitochondria]
   Genes: SLC25A20

17. Fatty-Acyl-Acp Hydrolase (FA141ACPH), EC 3.1.2.14
   H2O + Cis-Tetradec-7-Enoyl-[Acyl-Carrier Protein] (N-C14:1) <=> (9E)-tetradecenoic acid + [ACP] + H+  (cytosol)
   Genes: OLAH
   Evidence: PMID 9159116

18. Fatty-Acyl-Acp Hydrolase (FA161ACPH), EC 3.1.2.14
   H2O + Cis-Hexadec-9-Enoyl-[Acyl-Carrier Protein] (N-C16:1) <=> [ACP] + H+ + palmitolate  (cytosol)
   Genes: OLAH
   Evidence: PMID 9159116

19. Fatty-Acyl-Acp Hydrolase (FA180ACPH), EC 3.1.2.14
   H2O + Octadecanoyl-ACP (N-C18:0ACP) <=> [ACP] + H+ + stearate  (cytosol)
   Genes: OLAH
   Evidence: PMID 9159116

20. Fatty-Acyl-Acp Hydrolase (FA181ACPH), EC 3.1.2.14
   H2O + Cis-Octadec-11-Enoyl-[Acyl-Carrier Protein] (N-C18:1) <=> [ACP] + H+ + oleate  (cytosol)
   Genes: OLAH
   Evidence: PMID 9159116

21. Fatty-Acyl-Acp Hydrolase (FA1821ACPH), EC 3.1.2.14
   H2O + Linoleic Acid ACP (All Cis) <=> [ACP] + H+ + linoleate  (cytosol)
   Evidence: PMID 9159116

22. Fatty-Acyl-Acp Hydrolase (FA1822ACPH), EC 3.1.2.14
   H2O + Linoelaidic Acid ACP (All Trans) <=> (6Z,9Z)-octadecadienoic acid + [ACP] + H+  (cytosol)
   Evidence: PMID 9159116

23. Fatty-Acyl-Acp Hydrolase (FA182ACPH), EC 3.1.2.14
   H2O + Octadecynoyl-ACP (N-C18:2ACP) <=> [ACP] + H+ + Octadecadienoate (N-C18:2)  (cytosol)
   Genes: OLAH
   Evidence: PMID 9159116

24. Long-Chain-Fatty-Acid---Coa Ligase (r1252), EC 6.2.1.3
   ATP + CoA + palmitolate => AMP + PPi + (2E)-hexadecenoyl-CoA  (cytosol)
   Genes: ACSL3 or ACSL6 or ACSBG2 or SLC27A2 or ACSL1 or LOC108542449
   Evidence: PMID 8584017

25. Carnitine O-Palmitoyltransferase (C161CPT12), EC 2.3.1.21
   L-carnitine + (2E)-hexadecenoyl-CoA <=> CoA + hexadecenoylcarnitine(9)  (cytosol)
   Genes: CPT1A or LOC108539398 or CPT1C

26. C161 Transport into the Mitochondria (C161CRN2t), EC 2.3.1.21
   hexadecenoylcarnitine(9) [cytosol] <=> hexadecenoylcarnitine(9) [mitochondria]
   Genes: SLC25A20

27. C161 Transport into the Mitochondria (C161CPT22), EC 2.3.1.21
   CoA + hexadecenoylcarnitine(9) <=> (2E)-hexadecenoyl-CoA + L-carnitine  (mitochondria)
   Genes: CPT2

28. Beta Oxidation Fatty Acid (FAOXC161802m), EC 4.2.1.74
   (2E)-hexadecenoyl-CoA + 4 CoA + 3 FAD + 4 H2O + 4 NAD+ => 4 acetyl-CoA + 3 FADH2 + 4 H+ + 4 NADH + octanoyl-CoA  (mitochondria)
   Genes: ACADM or ACADS

29. Acetyl Coenzyme A C-Acyltransferase (RE3006M), EC 2.3.1.16
   CoA + 3-Oxo-Cis-8-Tetradecenoyl Coenzyme A <=> acetyl-CoA + Cis-6-Dodecenoyl Coenzyme A  (mitochondria)
   Genes: LOC108539481 or HADHB or HADHA or ACAA2
   Evidence: PMID 10407780, 7775433

30. Acyl Coenzyme A Oxidase (RE3624M), EC 1.3.3.6
   O2 + Cis-6-Dodecenoyl Coenzyme A => H2O2 + trans,cis-lauro-2,6-dienoyl-CoA  (mitochondria)
   Genes: ACOX1
   Evidence: PMID 11356164, 7775433

31. Beta Oxidation of Med/Long Chain Fatty Acid (FAOXC80), EC 1.3.99.3
   3 CoA + 3 FAD + 3 H2O + 3 NAD+ + octanoyl-CoA => 4 acetyl-CoA + 3 FADH2 + 3 H+ + 3 NADH  (mitochondria)
   Genes: ACADM or ACADS
   Evidence: PMID 2565344, 3035565

32. Trans-Oct-2-Enoyl Coenzyme A Reductase (r0633), EC 1.3.1.38
   NADP+ + octanoyl-CoA <=> (2E)-octenoyl-CoA + H+ + NADPH  (mitochondria)
   Genes: PECR or MECR
   Evidence: PMID 12654921

33. Acyl-CoA Oxidase (r1448), EC 1.3.3.6
   octanoyl-CoA + ubiquinone => (2E)-octenoyl-CoA + ubiquinol  (mitochondria)
   Genes: ACOX3 or ACOX1
   Evidence: PMID 17603022, 1774065, 3597357, 6240978, 7876265

34. Fatty Acid Beta Oxidation (C8->C6), Mitochondrial (FAOXC8C6m)
   CoA + FAD + H2O + NAD+ + octanoyl-CoA => acetyl-CoA + FADH2 + H+ + hexanoyl-CoA + NADH  (mitochondria)
   Genes: (LOC108539481 or ACAA2) and HADH and ACADM and ECHS1
   Evidence: PMID 20195903, 20490924

35. Trans-Hex-2-Enoyl Coenzyme A Reductase (r0791), EC 1.3.1.38
   (2E)-hexenoyl-CoA + H+ + NADPH <=> hexanoyl-CoA + NADP+  (mitochondria)
   Genes: PECR or MECR
   Evidence: PMID 12654921

36. Acyl-CoA Oxidase (r1450), EC 1.3.3.6
   hexanoyl-CoA + ubiquinone => (2E)-hexenoyl-CoA + ubiquinol  (mitochondria)
   Genes: ACOX3 or ACOX1
   Evidence: PMID 17603022, 1774065, 3597357, 6240978, 7876265

37. Fatty Acid Beta Oxidation (C6:1->C4:0), Mitochondrial (FAOXC61C4m)
   (2E)-hexenoyl-CoA + CoA + H2O + NAD+ => acetyl-CoA + butyryl-CoA + H+ + NADH  (mitochondria)
   Genes: (LOC108539481 or ACAA2) and HADH and ECHS1
   Evidence: PMID 20195903, 20490924

38. Fatty Acid Beta Oxidation (C4->C2), Mitochondrial (FAOXC4C2m)
   butyryl-CoA + CoA + FAD + H2O + NAD+ => 2 acetyl-CoA + FADH2 + H+ + NADH  (mitochondria)
   Genes: (LOC108539481 or ACAA2) and HADH and ECHS1 and ACADS
   Evidence: PMID 20195903, 20490924

39. Fatty Acid Beta Oxidation (C6->C4), Mitochondrial (FAOXC6C4m)
   CoA + FAD + H2O + hexanoyl-CoA + NAD+ => acetyl-CoA + butyryl-CoA + FADH2 + H+ + NADH  (mitochondria)
   Genes: (LOC108539481 or ACAA2) and HADH and ACADM and ECHS1
   Evidence: PMID 20195903, 20490924

40. Acyl-Coenzyme A Hydrolase, Mitochondrial (HXCOAm)
   H2O + hexanoyl-CoA => CoA + H+ + Hexanoate (N-C6:0)  (mitochondria)

41. Trans-Hexadec-2-Enoyl Coenzyme A Reductase (r0309), EC 1.3.1.38
   NADP+ + palmitoyl-CoA <=> (2E)-hexadecenoyl-CoA + H+ + NADPH  (mitochondria)
   Genes: PECR or MECR
   Evidence: PMID 12654921

42. Transport of Octadecenoyl Coenzyme A into Mitochondrial Matrix (C181CPT2), EC 2.3.1.21
   CoA + octadecenoylcarnitine(5) <=> L-carnitine + oleoyl-CoA  (mitochondria)
   Genes: CPT2
   Evidence: PMID 1528846, 1988962

43. Carnitine Transferase (ELAIDCPT2), EC 2.6.1.1
   (9E)-octadecenoylcarnitine + CoA <=> (2E)-octadecenoyl-CoA + L-carnitine  (mitochondria)
   Genes: CPT2

44. Beta Oxidation Fatty Acid (FAOXC1811601m), EC 4.2.1.74
   (2E)-octadecenoyl-CoA + 5 CoA + 4 FAD + 5 H2O + 5 NAD+ => 5 acetyl-CoA + 4 FADH2 + 5 H+ + 5 NADH + octanoyl-CoA  (mitochondria)
   Genes: ACADM or ACADS

45. Carnitine Transferase (HEXCCPT2)
   CoA + hexacosanoylcarnitine <=> L-carnitine + hexacosanoyl-CoA  (mitochondria)
   Genes: CPT2

46. Transport into the Mitochondria (Carnitine) (LGNCCPT2)
   CoA + tetracosanoylcarnitine <=> L-carnitine + tetracosanoyl-CoA  (mitochondria)
   Genes: CPT2

47. Carnitine Transferase (LNLNCACPT2)
   CoA + Alpha-Linolenyl Carnitine <=> L-carnitine + linolenoyl-CoA  (mitochondria)
   Genes: CPT2

48. Carnitine Transferase (NRVNCCPT2), EC 2.1.1.28
   CoA + (15Z)-tetracosenoylcarnitine <=> L-carnitine + (15Z)-tetracosenoyl-CoA  (mitochondria)
   Genes: CPT2

49. Carnitine Transferase (TETPENT3CPT2)
   CoA + (9Z,12Z,15Z,18Z,21Z)-tetracosapentaenoylcarnitine <=> L-carnitine + (9Z,12Z,15Z,18Z,21Z)-tetracosapentaenoyl-CoA  (mitochondria)
   Genes: CPT2

50. Carnitine Transferase (TETPENT6CPT2)
   CoA + (6Z,9Z,12Z,15Z,18Z)-tetracosapentaenoylcarnitine <=> L-carnitine + (6Z,9Z,12Z,15Z,18Z)-tetracosapentaenoyl-CoA  (mitochondria)
   Genes: CPT2

51. Carnitine Transferase (TETTET6CPT2), EC 3.6.1.15
   CoA + (9Z,12Z,15Z,18Z)-tetracosatetraenoylcarnitine <=> L-carnitine + (9Z,12Z,15Z,18Z)-tetracosatetraenoyl-CoA  (mitochondria)
   Genes: CPT2

52. Active Transport (r1400)
   L-carnitine [mitochondria] + propanoyl-CoA [cytosol] <=> L-carnitine [cytosol] + propanoyl-CoA [mitochondria]
   Evidence: PMID 12133002, 4475632, 5810070

53. Transport of Octadecenoyl Coenzyme A into Mitochondrial Matrix (C181CPT1), EC 2.3.1.21
   L-carnitine + oleoyl-CoA <=> CoA + octadecenoylcarnitine(5)  (cytosol)
   Genes: CPT1A or LOC108539398 or CPT1C
   Evidence: PMID 1988962

54. C181 Transport into the Mitochondria (C181CRNt), EC 2.3.1.21
   octadecenoylcarnitine(5) [cytosol] <=> octadecenoylcarnitine(5) [mitochondria]
   Genes: SLC25A20
   Evidence: PMID 14598172

55. Carnitine Octadecenoyl Transferase (C181CPT2rbc)
   CoA + octadecenoylcarnitine(5) <=> L-carnitine + oleoyl-CoA  (cytosol)
   Evidence: PMID 21749716

56. Carnitine O-Palmitoyltransferase (ELAIDCPT1), EC 2.3.1.21
   (2E)-octadecenoyl-CoA + L-carnitine <=> (9E)-octadecenoylcarnitine + CoA  (cytosol)
   Genes: CPT1A or LOC108539398 or CPT1C

57. Transport of (9E)-Octadecenoylcarnitine, Mitochondrial (ELAIDCRNt), EC 2.3.1.21
   (9E)-octadecenoylcarnitine [cytosol] <=> (9E)-octadecenoylcarnitine [mitochondria]
   Genes: SLC25A20

58. Carnitine O-Palmitoyltransferase (LNLNCACPT1), EC 2.3.1.21
   L-carnitine + linolenoyl-CoA <=> CoA + Alpha-Linolenyl Carnitine  (cytosol)
   Genes: CPT1A or LOC108539398 or CPT1C

59. Transport into the Mitochondria (Carnitine) (LNLNCACRNt)
   Alpha-Linolenyl Carnitine [cytosol] <=> Alpha-Linolenyl Carnitine [mitochondria]
   Genes: SLC25A20

60. Production of Decanoylcarnitine (C100CPT1)
   decanoyl-CoA + L-carnitine <=> CoA + Decanoyl Carnitine  (cytosol)
   Genes: CPT1A or LOC108539398 or CPT1C
   Evidence: PMID 18767270, 18075239

61. Transport of Decanoyl Carnitine into Extra Cellular Space (C10CRNe)
   Decanoyl Carnitine [cytosol] => Decanoyl Carnitine [extracellular]

62. Production of Decenoylcarnitine (C101CPT1)
   L-carnitine + Decenoyl Coenzyme A <=> CoA + Decenoyl Carnitine  (cytosol)
   Genes: CPT1A or LOC108539398 or CPT1C
   Evidence: PMID 7551818

63. Transport of Decenoyl Carnitine into Extra Cellular Space (C101CRNe)
   Decenoyl Carnitine [cytosol] => Decenoyl Carnitine [extracellular]

64. Production of Decadienoylcarnitine (C102CPT1)
   L-carnitine + Decadienoyl Coenzyme A <=> CoA + Decadienoyl Carnitine  (cytosol)
   Genes: CPT1A or LOC108539398 or CPT1C
   Evidence: PMID 19578400

65. Transport of Decadienoyl Carnitine into the Extra Cellular Space (DECDICRNe)
   Decadienoyl Carnitine [cytosol] => Decadienoyl Carnitine [extracellular]
   Evidence: PMID 21215187

66. Production of Sebacoylcarnitine (C10DCc)
   L-carnitine + Sebacoyl Coenzyme A <=> CoA + Sebacoyl Carnitine  (cytosol)
   Genes: CPT1A or LOC108539398 or CPT1C
   Evidence: PMID 20173117

67. Transport of Sebacoyl Carnitine into Cytosol (C10DCCACT)
   Sebacoyl Carnitine [peroxisome] <=> Sebacoyl Carnitine [cytosol]
   Genes: SLC25A20

68. Transport of Sebacoyl Carnitine into Extra Cellular Space (C10DCe)
   Sebacoyl Carnitine [cytosol] => Sebacoyl Carnitine [extracellular]
   Evidence: PMID 6959231, 3119938

69. Production of 3-Ohdecanoylcarnitinec (C10OHc)
   L-carnitine + (S)-hydroxydecanoyl-CoA <=> CoA + 3-Hydroxydecanoylcarnitine  (cytosol)
   Genes: CPT1A or LOC108539398 or CPT1C

70. Transport of 3-Hydroxydecanoyl Carnitine into Extra Cellular Space (DECCRNe)
   3-Hydroxydecanoylcarnitine [cytosol] => 3-Hydroxydecanoylcarnitine [extracellular]

71. Production of Dodecanoylcarnitine (C120CPT1)
   lauroyl-CoA + L-carnitine <=> CoA + Lauroyl Carnitine  (cytosol)
   Genes: CPT1A or LOC108539398 or CPT1C
   Evidence: PMID 12828998, 9498103, 3955080

72. Transport of Lauroyl Carnitine into Extra Cellular Space (DDECCRNe)
   Lauroyl Carnitine [cytosol] => Lauroyl Carnitine [extracellular]
   Evidence: PMID 12828998, 9498103

73. Production of Dodecenoylcarnitine (C121CPT1)
   L-carnitine + (2E)-dodecenoyl-CoA <=> CoA + Dodecenoyl Carnitine  (cytosol)
   Genes: CPT1A or LOC108539398 or CPT1C
   Evidence: PMID 18678604

74. Transport of Dodecenoyl Carnitine into Extra Cellular Space (DDECE1CRNe)
   Dodecenoyl Carnitine [cytosol] => Dodecenoyl Carnitine [extracellular]

75. Production of 3-Ohdodecanoylcarnitinec (C12OHc)
   L-carnitine + (S)-3-hydroxydodecanoyl-CoA <=> CoA + 3-Hydroxydodecanoylcarnitine  (cytosol)
   Genes: CPT1A or LOC108539398 or CPT1C

76. Transport of 3-Hydroxydodecanoyl Carnitine into Extra Cellular Space (DDCRNe)
   3-Hydroxydodecanoylcarnitine [cytosol] => 3-Hydroxydodecanoylcarnitine [extracellular]

77. Production of Myristoylcarnitine (C140CPT1)
   L-carnitine + myristoyl-CoA <=> CoA + tetradecanoylcarnitine  (cytosol)
   Genes: CPT1A or LOC108539398 or CPT1C
   Evidence: PMID 19137688, 15653102, 12403251

78. Production of Tetradecenoylcarnitine (C141CPT1)
   L-carnitine + Tetradecenoyl Coenzyme A <=> CoA + Tetradecenoyl Carnitine  (cytosol)
   Genes: CPT1A or LOC108539398 or CPT1C
   Evidence: PMID 19327992, 18670371, 15466478, 11433098

79. Transport of Tetradecenoyl Carnitine into Extra Cellular Space (TETDECE1CRNe)
   Tetradecenoyl Carnitine [cytosol] => Tetradecenoyl Carnitine [extracellular]

80. Production of 3-Hydroxytetradecenoyl Carnitine (C141OHc)
   L-carnitine + 3-Hydroxy Tetradecenoyl-7 Coenzyme A <=> CoA + 3-Hydroxy Tetradecenoyl-7-Carnitine  (cytosol)
   Genes: CPT1A or LOC108539398 or CPT1C
   Evidence: PMID 21281499

81. Excretion of 3-Hydroxy Tetradecenoyl-7-Carnitine (C141OHe)
   3-Hydroxy Tetradecenoyl-7-Carnitine [cytosol] => 3-Hydroxy Tetradecenoyl-7-Carnitine [extracellular]
   Evidence: PMID 21281499

82. Production of Tetradecadienoylcarnitine (C142CPT1)
   L-carnitine + Tetradecadienoyl Coenzyme A <=> CoA + Tetradecadienoyl Carnitine  (cytosol)
   Genes: CPT1A or LOC108539398 or CPT1C
   Evidence: PMID 11433098

83. Transport of Tetradecadienoyl Carnitine into Extra Cellular Space (TETDEC2CRNe)
   Tetradecadienoyl Carnitine [cytosol] => Tetradecadienoyl Carnitine [extracellular]

84. Production of 3-Hydroxytetradeca Dienoyl Carnitine (C142OHc)
   L-carnitine + 3-Hydroxy Trans5,8Tetradecadienoyl Coenzyme A <=> CoA + 3-Hydroxy Trans5,8Tetradecadienoyl Carnitine  (cytosol)
   Genes: CPT1A or LOC108539398 or CPT1C
   Evidence: PMID 21281499

85. Excretion of 3-Hydroxy Trans5,8Tetradecadienoyl Carnitine (C142OHe)
   3-Hydroxy Trans5,8Tetradecadienoyl Carnitine [cytosol] => 3-Hydroxy Trans5,8Tetradecadienoyl Carnitine [extracellular]
   Evidence: PMID 21281499

86. Production of 3-Hydroxytetradecanoylcarnitine (C14OHc)
   L-carnitine + (S)-3-hydroxytetradecanoyl-CoA <=> CoA + 3-Hydroxy-Tetradecanoyl Carnitine  (cytosol)
   Genes: CPT1A or LOC108539398 or CPT1C

87. Transport of 3-Hydroxy-Tetradecanoyl Carnitine into Extra Cellular Space (HTDCRNe)
   3-Hydroxy-Tetradecanoyl Carnitine [cytosol] => 3-Hydroxy-Tetradecanoyl Carnitine [extracellular]
   Evidence: PMID 20583174

88. Production of 3-Hydroxyhexadecenoylcarnitine (C161OHc)
   L-carnitine + 3-Hydroxyhexadecenoyl Coenzyme A <=> CoA + 3-Hydroxyhexadecenoylcarnitine  (cytosol)
   Genes: CPT1A or LOC108539398 or CPT1C

89. Transport of 3-Hydroxyhexadecenoyl Carnitine into Extra Cellular Space (HEDCECRNe)
   3-Hydroxyhexadecenoylcarnitine [cytosol] => 3-Hydroxyhexadecenoylcarnitine [extracellular]

90. Production of 3-Hydroxy Hexadecadienoyl Carnitine (C162OHc)
   L-carnitine + 3-Hydroxy Trans7,10-Hexadecadienoyl Coenzyme A <=> CoA + 3-Hydroxy Trans7,10-Hexadecadienoyl Carnitine  (cytosol)
   Genes: CPT1A or LOC108539398 or CPT1C
   Evidence: PMID 21281499

91. Excretion of 3-Hydroxy Trans7,10-Hexadecadienoyl Carnitine (C162OHe)
   3-Hydroxy Trans7,10-Hexadecadienoyl Carnitine [cytosol] => 3-Hydroxy Trans7,10-Hexadecadienoyl Carnitine [extracellular]
   Evidence: PMID 21281499

92. Production of Hexadecanedioylcarnitine (C16DCc)
   L-carnitine + Hexadecanedioyl Coenzyme A <=> CoA + Hexadecanedioic Acid Mono-L-Carnitine Ester  (cytosol)
   Genes: CPT1A or LOC108539398 or CPT1C
   Evidence: PMID 20173117

93. Transport of Hexadecanedioic Acid Mono-L-Carnitine Ester into Extra Cellular Space (C16DCe)
   Hexadecanedioic Acid Mono-L-Carnitine Ester [cytosol] => Hexadecanedioic Acid Mono-L-Carnitine Ester [extracellular]

94. Production of 3-Hydroxyhexadecanoylcarnitinec (C16OHc)
   L-carnitine + 3-Hydroxyhexadecanoyl Coenzyme A <=> CoA + 3-Hydroxyhexadecanoylcarnitine  (cytosol)
   Genes: CPT1A or LOC108539398 or CPT1C

95. Transport of 3-Hydroxyhexadecanoyl Carnitine into Extra Cellular Space (HEXDCRNe)
   3-Hydroxyhexadecanoylcarnitine [cytosol] => 3-Hydroxyhexadecanoylcarnitine [extracellular]

96. Production of 3-Hydroxyoctadecenoylcarnitinec (C181OHc)
   L-carnitine + 3-Hydroxyoctadecenoyl Coenzyme A <=> CoA + 3-Hydroxy-Octadecenoyl Carnitine  (cytosol)
   Genes: CPT1A or LOC108539398 or CPT1C

97. Transport of 3-Hydroxy-Octadecenoyl Carnitine into Extra Cellular Space (OCTDECE1CRNe)
   3-Hydroxy-Octadecenoyl Carnitine [cytosol] => 3-Hydroxy-Octadecenoyl Carnitine [extracellular]

98. Production of 3-Hydroxyoctadecadienoylcarnitine (C182OHc)
   L-carnitine + 3-Hydroxyoctadecadienoyl Coenzyme A <=> CoA + 3-Hydroxyoctadecadienoylcarnitine  (cytosol)
   Genes: CPT1A or LOC108539398 or CPT1C

99. Transport of 3-Hydroxyoctadecadienoyl Carnitine into Extra Cellular Space (HOCTDEC2CRNe)
   3-Hydroxyoctadecadienoylcarnitine [cytosol] => 3-Hydroxyoctadecadienoylcarnitine [extracellular]

100. Production of 3-Hydroxyoctadecanoylcarnitine (C18OHc)
   L-carnitine + (S)-3-Hydroxyoctadecanoyl Coenzyme A <=> CoA + 3-Hydroxyoctadecanoyl Carnitine  (cytosol)
   Genes: CPT1A or LOC108539398 or CPT1C
   Evidence: PMID 7977144

101. Transport of 3-Hydroxyoctadecanoyl Carnitine into Extra Cellular Space (HOCTDECCRNe)
   3-Hydroxyoctadecanoyl Carnitine [cytosol] => 3-Hydroxyoctadecanoyl Carnitine [extracellular]

102. Production of 3-Hydroxybytyryl Carnitinec (C4OHc)
   L-carnitine + (R)-3-hydroxybutanoyl-CoA <=> CoA + 3-Hydroxy Butyryl Carnitine  (cytosol)
   Genes: CPT1A or LOC108539398 or CPT1C
   Evidence: PMID 17442642

103. Transport of 3-Hydroxy Butyryl Carnitine into Extra Cellular Space (BCRNe)
   3-Hydroxy Butyryl Carnitine [cytosol] => 3-Hydroxy Butyryl Carnitine [extracellular]
   Evidence: PMID 20157782, 11489939

104. Production of Isovalerylcarnitine (C50CPT1)
   L-carnitine + isovaleryl-CoA <=> CoA + Isovaleryl Carnitine  (cytosol)
   Genes: CPT1A or LOC108539398 or CPT1C
   Evidence: PMID 20807522, 20591710

105. Transport of Isovaleryl Carnitine into the Extra Cellular Space (IVCRNe)
   Isovaleryl Carnitine [cytosol] => Isovaleryl Carnitine [extracellular]

106. Production of Tiglylcarnitine (C51CPT1)
   L-carnitine + tiglyl-CoA <=> CoA + Tiglyl Carnitine  (cytosol)
   Genes: CPT1A or LOC108539398 or CPT1C
   Evidence: PMID 8930414, 14518824

107. Transport of Tiglyl Carnitine into the Extra Cellular Fluid (TIGCRNe)
   Tiglyl Carnitine [cytosol] => Tiglyl Carnitine [extracellular]
   Evidence: PMID 20157782

108. Production of Hexanoylcarnitine (C60CPT1)
   hexanoyl-CoA + L-carnitine <=> CoA + Hexanoyl Carnitine  (cytosol)
   Genes: CPT1A or LOC108539398 or CPT1C
   Evidence: PMID 8214594, 8496747, 8491807

109. Transport of Hexanoyl Carnitine into the Extra Cellular Fluid (C6CRNe)
   Hexanoyl Carnitine [cytosol] => Hexanoyl Carnitine [extracellular]

110. Production of Adipoylcarnitine (C6DCc)
   L-carnitine + Adipoyl Coenzyme A <=> CoA + Adipoyl Carnitine  (cytosol)
   Genes: CPT1A or LOC108539398 or CPT1C

111. Transport of Adipoyl Carnitine into Cytosol (C6DCCACT)
   Adipoyl Carnitine [peroxisome] <=> Adipoyl Carnitine [cytosol]
   Genes: SLC25A20

112. Transport of Adipoyl Carnitine into the Extra Cellular Fluid (C6DCe)
   Adipoyl Carnitine [cytosol] => Adipoyl Carnitine [extracellular]

113. Production of Ocetenoylcarnitine (C81CPT1)
   L-carnitine + Octenoyl Coenzyme A <=> CoA + Octenoyl Carnitine  (cytosol)
   Genes: CPT1A or LOC108539398 or CPT1C

114. Transport of Octenoyl Carnitine into the Extra Cellular Space (C81CRNe)
   Octenoyl Carnitine [cytosol] => Octenoyl Carnitine [extracellular]

115. Production of Suberylcarnitine (C8DCc)
   L-carnitine + Suberyl Coenzyme A <=> CoA + Suberyl Carnitine  (cytosol)
   Genes: CPT1A or LOC108539398 or CPT1C

116. Transport of Suberyl Carnitine into the Extra Cellular Space (C8DCe)
   Suberyl Carnitine [cytosol] => Suberyl Carnitine [extracellular]
   Evidence: PMID 6959231

117. Transport of Suberyl Carnitine into Cytosol (SUBERCACT)
   Suberyl Carnitine [peroxisome] <=> Suberyl Carnitine [cytosol]
   Genes: SLC25A20

118. Formation of Dodecanedioyl Carnitine (FAOXC12DCc)
   L-carnitine + Dodecanedioyl Coenzyme A <=> CoA + Dodecanedioyl Carnitine  (cytosol)
   Genes: CPT1A or LOC108539398 or CPT1C

119. Excretion of Dodecanedioyl Carnitine (C12DCe)
   Dodecanedioyl Carnitine [cytosol] => Dodecanedioyl Carnitine [extracellular]

120. Transport of Dodecanedioyl Carnitine into Cytosol (FAOXC12DCTc)
   Dodecanedioyl Carnitine [peroxisome] <=> Dodecanedioyl Carnitine [cytosol]
   Genes: SLC25A20

121. Malonylcoa->Malonylcarnitine (FAOXC3DC)
   L-carnitine + malonyl-CoA <=> CoA + Malonyl Carnitine  (cytosol)
   Genes: CPT1A or LOC108539398 or CPT1C
   Evidence: PMID 12651823, 18192268

122. Transport of Malonyl Carnitine into Extra Cellular Space (C3DCe)
   Malonyl Carnitine [cytosol] => Malonyl Carnitine [extracellular]

123. Succ->C4Dcc (FAOXC4C4DCc)
   L-carnitine + succinyl-CoA <=> CoA + Succinyl Carnitine  (cytosol)
   Genes: CPT1A or LOC108539398 or CPT1C
   Evidence: PMID 15060085

124. Transport of Succinyl Carnitine into Cytosol (C4DCCACT)
   Succinyl Carnitine [peroxisome] <=> Succinyl Carnitine [cytosol]
   Genes: SLC25A20

125. Transport of Succinyl Carnitine into the Extra Cellular Space (C4DCe)
   Succinyl Carnitine [cytosol] => Succinyl Carnitine [extracellular]

126. Production of Glutaryl Carnitine (FAOXC5C5DCc)
   H+ + L-carnitine + glutaryl-CoA <=> CoA + Glutaryl Carnitine  (cytosol)
   Genes: CPT1A or LOC108539398 or CPT1C
   Evidence: PMID 16602100

127. Transport of Glutaryl Carnitine into the Extra Cellular Fluid (C5DCe)
   Glutaryl Carnitine [cytosol] => Glutaryl Carnitine [extracellular]

128. (3-Hydroxyisovalerylcoa->3-Hydroxyisovalerylcarnitine) (FAOXC5OHc)
   L-carnitine + 3-Hydroxyisovaleryl Coenzyme A <=> CoA + 3-Hydroxy-Isovaleryl Carnitine  (cytosol)
   Genes: CPT1A or LOC108539398 or CPT1C

129. Transport of 3-Hydroxy-Isovaleryl Carnitine into Extra Cellular Space (HIVCRNe)
   3-Hydroxy-Isovaleryl Carnitine [cytosol] => 3-Hydroxy-Isovaleryl Carnitine [extracellular]

130. Transport of 11-Octadecenoyl Carnitine into the Mitochondrial Matrix (OCD11COACPT1)
   L-carnitine + 11-Octadecenoyl Coenzyme A <=> CoA + 11-Octadecenoyl Carnitine  (cytosol)
   Genes: CPT1A or LOC108539398 or CPT1C

131. Transport of 11-Octadecenoyl Carnitine into the Mitochondrial Matrix (OCD11CRNCACT)
   11-Octadecenoyl Carnitine [cytosol] <=> 11-Octadecenoyl Carnitine [mitochondria]
   Genes: SLC25A20

132. Transport of 11-Octadecenoyl Carnitine into the Mitochondrial Matrix (OCD11CRNCPT2)
   CoA + 11-Octadecenoyl Carnitine <=> L-carnitine + 11-Octadecenoyl Coenzyme A  (mitochondria)
   Genes: CPT2

133. Transport of Octadecenoyl Coenzyme A into Mitochondrial Matrix (OCTDECCPT2)
   CoA + Octadecenoyl Carnitine (Hypothetical, Position Of Double Bond Unknown) <=> L-carnitine + Octadecenoyl Coenzyme A  (mitochondria)
   Genes: CPT2

134. Fatty Acid Beta Oxidation (C18:1->C18:1Oh), Mitochondrial (FAOXC181C181OHm)
   FAD + H2O + Octadecenoyl Coenzyme A => FADH2 + 3-Hydroxyoctadecenoyl Coenzyme A  (mitochondria)
   Genes: HADHA and ACADVL
   Evidence: PMID 9510849

135. Transport of 3-Hydroxyoctadecenoylcoa from Mitochondria into the Cytosol (HOCTDACBP)
   3-Hydroxyoctadecenoyl Coenzyme A [mitochondria] <=> 3-Hydroxyoctadecenoyl Coenzyme A [cytosol]
   Genes: LOC108543349 or ENSRBIG00000032400 or DBI
   Evidence: PMID 20511713, 11859412, 16908521, 8001684

136. Beta Oxidation Fatty Acid (FAOXC1811602m), EC 4.2.1.74
   5 CoA + 4 FAD + 5 H2O + 5 NAD+ + 11-Octadecenoyl Coenzyme A => 5 acetyl-CoA + 4 FADH2 + 5 H+ + 5 NADH + octanoyl-CoA  (mitochondria)
   Genes: ACADM or ACADS

137. Fatty Acid Beta Oxidation (C18:1->C16:1), Mitochondrial (FAOXC181C161m)
   CoA + FAD + H2O + NAD+ + 11-Octadecenoyl Coenzyme A => acetyl-CoA + FADH2 + H+ + NADH + palmitoleoyl-CoA  (mitochondria)
   Genes: HADHB and HADHA and ACADVL
   Evidence: PMID 20195903, 20490924

138. Beta Oxidation Fatty Acid (FAOXC16180m), EC 4.2.1.74
   4 CoA + 3 FAD + 4 H2O + 4 NAD+ + palmitoleoyl-CoA => 4 acetyl-CoA + 3 FADH2 + 4 H+ + 4 NADH + octanoyl-CoA  (mitochondria)
   Genes: ACADM or ACADS

139. Fatty Acid Beta Oxidation (C16:1->C14:1), Mitochondrial (FAOXC161C141m)
   CoA + FAD + H2O + NAD+ + palmitoleoyl-CoA => acetyl-CoA + FADH2 + H+ + NADH + 7-Tetradecenoyl Coenzyme A  (mitochondria)
   Genes: HADHB and HADHA and ACADVL
   Evidence: PMID 20195903, 20490924

140. Fatty Acid Beta Oxidation (C14:1->C12:1), Mitochondrial (FAOXC141C121m)
   CoA + FAD + H2O + NAD+ + 7-Tetradecenoyl Coenzyme A => acetyl-CoA + FADH2 + H+ + NADH + 5-Dodecenoyl Coenzyme A  (mitochondria)
   Genes: HADHB and HADHA and ACADVL
   Evidence: PMID 20195903, 20490924

141. Fatty Acid Beta Oxidation (C12:1->C10:1), Mitochondrial (FAOXC121C101m)
   CoA + FAD + H2O + NAD+ + 5-Dodecenoyl Coenzyme A => acetyl-CoA + FADH2 + H+ + NADH + trans-3-decenoyl-CoA  (mitochondria)
   Genes: (LOC108539481 or ACAA2) and HADH and ACADM and ECHS1
   Evidence: PMID 20195903, 20490924

142. Fatty Acid Beta Oxidation (C14:1->C14:1Oh), Mitochondrial (FAOXC141C141OHm)
   FAD + H2O + 7-Tetradecenoyl Coenzyme A => FADH2 + 3-Hydroxy Tetradecenoyl-7 Coenzyme A  (mitochondria)
   Genes: HADHA and ACADVL
   Evidence: PMID 21281499

143. Transport of 3-Hydroxytetradecenoyl Coenzyme A from Mitochondria into Cytosol (C141ACBP)
   3-Hydroxy Tetradecenoyl-7 Coenzyme A [mitochondria] <=> 3-Hydroxy Tetradecenoyl-7 Coenzyme A [cytosol]
   Genes: LOC108543349 or ENSRBIG00000032400 or DBI
   Evidence: PMID 20511713, 11859412, 16908521, 8001684

144. Production of 3-Hydroxyhexadecenoylcoa (FAOXC161C161OHm)
   FAD + H2O + palmitoleoyl-CoA => FADH2 + 3-Hydroxyhexadecenoyl Coenzyme A  (mitochondria)
   Genes: HADHA and ACADVL
   Evidence: PMID 9510849

145. Transport of 3-Hydroxyhexadecenoylcoa from Mitochondria into the Cytosol (HDECEACBP)
   3-Hydroxyhexadecenoyl Coenzyme A [mitochondria] <=> 3-Hydroxyhexadecenoyl Coenzyme A [cytosol]
   Genes: LOC108543349 or ENSRBIG00000032400 or DBI
   Evidence: PMID 20511713, 11859412, 16908521, 8001684

146. Transport of Octadecenoyl Coenzyme A into Mitochondrial Matrix (OCTDECCPT1)
   L-carnitine + Octadecenoyl Coenzyme A <=> CoA + Octadecenoyl Carnitine (Hypothetical, Position Of Double Bond Unknown)  (cytosol)
   Genes: CPT1A or LOC108539398 or CPT1C

147. Transport of Octadecenoyl Coenzyme A into Mitochondrial Matrix (OCTDECCACT)
   Octadecenoyl Carnitine (Hypothetical, Position Of Double Bond Unknown) [cytosol] <=> Octadecenoyl Carnitine (Hypothetical, Position Of Double Bond Unknown) [mitochondria]
   Genes: SLC25A20

148. Beta Oxidation of Fatty Acid (FAOXC183803m), EC 4.2.1.74
   5 CoA + 2 FAD + 5 H2O + linolenoyl-CoA + 5 NAD+ => 5 acetyl-CoA + 2 FADH2 + 5 H+ + 5 NADH + octanoyl-CoA  (mitochondria)
   Genes: ACADM or ACADS

149. Fatty Acid Beta Oxidation (C18:3->C16:3), Mitochondrial (FAOXC183C163m)
   CoA + FAD + H2O + linolenoyl-CoA + NAD+ => acetyl-CoA + FADH2 + H+ + NADH + 7,10,13-Hexadecatrienoyl Coenzyme A  (mitochondria)
   Genes: HADHB and HADHA and ACADVL
   Evidence: PMID 20195903, 20490924

150. Fatty Acid Beta Oxidation (C16:3->C14:3), Mitochondrial (FAOXC163C143m)
   CoA + FAD + H2O + NAD+ + 7,10,13-Hexadecatrienoyl Coenzyme A => acetyl-CoA + FADH2 + H+ + NADH + 5,8,11-Tetradecatrienoyl Coenzyme A  (mitochondria)
   Genes: HADHB and HADHA and ACADVL
   Evidence: PMID 20195903, 20490924

151. Fatty Acid Beta Oxidation (C14:3->C12:3), Mitochondrial (FAOXC143C123m)
   CoA + FAD + H2O + NAD+ + 5,8,11-Tetradecatrienoyl Coenzyme A => acetyl-CoA + FADH2 + H+ + NADH + 3,6,9-Dodecatrienoyl Coenzyme A  (mitochondria)
   Genes: HADHB and HADHA and ACADVL
   Evidence: PMID 20195903, 20490924

152. Isomerization (C12:3), Mitochondrial (FAOXC123m)
   3,6,9-Dodecatrienoyl Coenzyme A => 2,6,9-Dodecatrienoyl Coenzyme A  (mitochondria)
   Genes: ECI1

153. Fatty Acid Beta Oxidation (C12:3->C10:2), Mitochondrial (FAOXC123C102m)
   CoA + H2O + NAD+ + 2,6,9-Dodecatrienoyl Coenzyme A => acetyl-CoA + H+ + NADH + 4,7-Decadienoyl Coenzyme A  (mitochondria)
   Genes: (LOC108539481 or ACAA2) and HADH and ECHS1
   Evidence: PMID 20195903, 20490924

154. Fatty Acid Beta Oxidation (C10:2->C10:3), Mitochondrial (FAOXC102C103m)
   FAD + 4,7-Decadienoyl Coenzyme A => FADH2 + 2,4,7-Decatrienoyl Coenzyme A  (mitochondria)
   Genes: ACADM
   Evidence: PMID 15337167

155. Fatty Acid Beta Oxidation (C10:3->C10:2), Mitochondrial (FAOXC103C102m)
   H+ + NADPH + 2,4,7-Decatrienoyl Coenzyme A => NADP+ + 3,7-Decadienoyl Coenzyme A  (mitochondria)
   Genes: DECR1
   Evidence: PMID 7818482

156. Isomerization (C10:2), Mitochondrial (FAOXC102m)
   3,7-Decadienoyl Coenzyme A => 2,7-Decadienoyl Coenzyme A  (mitochondria)
   Genes: ECI1

157. Fatty Acid Beta Oxidation (C10:2->C8:1), Mitochondrial (FAOXC102C81m)
   CoA + H2O + NAD+ + 2,7-Decadienoyl Coenzyme A => acetyl-CoA + H+ + NADH + 5-Octenoyl Coenzyme A  (mitochondria)
   Genes: (LOC108539481 or ACAA2) and HADH and ECHS1
   Evidence: PMID 20195903, 20490924

158. Fatty Acid Beta Oxidation (C8:1->C6:1), Mitochondrial (FAOXC81C61m)
   CoA + FAD + H2O + NAD+ + 5-Octenoyl Coenzyme A => acetyl-CoA + FADH2 + H+ + NADH + 3-Hexenoyl Coenzyme A  (mitochondria)
   Genes: (LOC108539481 or ACAA2) and HADH and ACADM and ECHS1
   Evidence: PMID 20195903, 20490924

159. Isomerization (C6:1), Mitochondrial (FAOXC61m)
   3-Hexenoyl Coenzyme A => (2E)-hexenoyl-CoA  (mitochondria)
   Genes: ECI1

160. Hydrolysis of 7, 10, 13-Hexadecatrienoylcoa to 7, 10, 13-Hexadecatrienoic Acid (HEXDTRm), EC 3.1.2.2
   H2O + 7,10,13-Hexadecatrienoyl Coenzyme A => CoA + H+ + (Z,Z,Z)-7,10,13-Hexadecatrienoic Acid  (mitochondria)
   Genes: LOC108536227 or ACOT8 or ACOT13 or ACOT7
   Evidence: PMID 11755680

161. Beta Oxidation Fatty Acid (FAOXC1811603m), EC 4.2.1.74
   5 CoA + 4 FAD + 5 H2O + 5 NAD+ + oleoyl-CoA => 5 acetyl-CoA + 4 FADH2 + 5 H+ + 5 NADH + octanoyl-CoA  (mitochondria)
   Genes: ACADM or ACADS

162. Fatty-Acid- Coenzyme A Ligase (FACOAL1813), EC 6.2.1.3
   ATP + CoA + elaidate <=> (2E)-octadecenoyl-CoA + AMP + PPi  (cytosol)
   Genes: ACSL1
   Evidence: PMID 15292367

163. Fatty-Acid- Coenzyme A Ligase (FACOAL206), EC 6.2.1.3
   ATP + CoA + Phytanate <=> AMP + phytanoyl-CoA + PPi  (cytosol)
   Genes: SLC27A2

164. Fatty-Acid- Coenzyme A Ligase (Butanoate), Mitochondrial (FACOAL40im), EC 6.2.1.2
   ATP + CoA + butyrate => AMP + butyryl-CoA + PPi  (mitochondria)
   Genes: ACSM1
   Evidence: PMID 11470804, 3297476

165. Beta Oxidation of Long Chain Fatty Acid (FAOXC11), EC 1.3.99.3
   CoA + H2O + NAD+ + 4,8-Dimethylnonanoyl Coenzyme A => acetyl-CoA + 3 H+ + NADH + 2,6-Dimethylheptanoyl Coenzyme A  (mitochondria)
   Genes: ACADM
   Evidence: PMID 9819701

166. Beta Oxidation of Long Chain Fatty Acid (Odd Chain) (FAOXC170m), EC 1.3.99.3
   7 CoA + 7 FAD + 7 H2O + heptadecanoyl-CoA + 7 NAD+ => 7 acetyl-CoA + 7 FADH2 + 7 H+ + 7 NADH + propanoyl-CoA  (mitochondria)
   Genes: ACADM
   Evidence: PMID 2565344

167. Beta Oxidation of Fatty Acid (FAOXC18280m), EC 4.2.1.74
   (6Z,9Z)-octadecadienoyl-CoA + 5 CoA + 3 FAD + 5 H2O + 5 NAD+ => 5 acetyl-CoA + 3 FADH2 + 5 H+ + 5 NADH + octanoyl-CoA  (mitochondria)
   Genes: ACADM or ACADS

168. Beta Oxidation of Long Chain Fatty Acid (FAOXC183806x), EC 4.2.1.74
   5 CoA + gamma-linolenoyl-CoA + 5 H2O + 5 NAD+ + 2 O2 => 5 acetyl-CoA + 5 H+ + 2 H2O2 + 5 NADH + octanoyl-CoA  (peroxisome)
   Genes: (ACAA1 and ACOX1 and HSD17B4) or (ACAA1 and ACOX1 and EHHADH)

169. Acetyl Coenzyme A C-Acyltransferase (RE3158X), EC 2.3.1.16
   3-oxo-all-cis-6,9,12,15,18-tetracosapentaenoyl-CoA + CoA + 2 H+ <=> acetyl-CoA + (7Z,10Z,13Z,16Z)-docosatetraenoyl-CoA  (peroxisome)
   Genes: ACAA1
   Evidence: PMID 11734209

170. Beta Oxidation of Long Chain Fatty Acid (FAOXC2242046x), EC 4.2.1.74
   CoA + H2O + NAD+ + O2 + (7Z,10Z,13Z,16Z)-docosatetraenoyl-CoA => acetyl-CoA + arachidonyl-CoA + H+ + H2O2 + NADH  (peroxisome)
   Genes: (ACAA1 and ACOX1 and HSD17B4) or (ACAA1 and ACOX1 and EHHADH)

171. Palmitoyl Coenzyme A:L-Carnitine O-Palmitoyltransferase (r0443), EC 2.3.1.21
   arachidonyl-CoA + L-carnitine => CoA + arachidonyl-carnitine  (peroxisome)
   Genes: CPT1A and CPT2
   Evidence: PMID 1735445, 1988962, 2355017, 6361812, 7892212

172. Peroxisomal Acyl Coenzyme A Thioesterase (PTE5x), EC 4.1.1.65
   H2O + (7Z,10Z,13Z,16Z)-docosatetraenoyl-CoA => CoA + H+ + adrenic acid  (peroxisome)
   Genes: LOC108536227
   Evidence: PMID 10944470

173. Fatty Acid Beta Oxidation (C8->C6), Peroxisomal (FAOXC8C6x)
   CoA + H2O + NAD+ + O2 + octanoyl-CoA => acetyl-CoA + H+ + H2O2 + hexanoyl-CoA + NADH  (peroxisome)
   Genes: ACAA1 and ACOX1 and EHHADH and HSD17B4
   Evidence: PMID 11411544

174. Fatty Acid Beta Oxidation (C6->C4), Peroxisomal (FAOXC6C4x)
   CoA + H2O + hexanoyl-CoA + NAD+ + O2 => acetyl-CoA + butyryl-CoA + H+ + H2O2 + NADH  (peroxisome)
   Genes: ACAA1 and ACOX1 and EHHADH and HSD17B4
   Evidence: PMID 11356164

175. Acylcoa Hydrolase, Peroxisome (HXCOAx)
   H2O + hexanoyl-CoA <=> CoA + H+ + Hexanoate (N-C6:0)  (peroxisome)

176. Beta Oxidation of Long Chain Fatty Acid (FAOXC200180m), EC 4.2.1.74
   CoA + eicosanoyl-CoA + FAD + H2O + NAD+ => acetyl-CoA + FADH2 + H+ + NADH + stearoyl-CoA  (mitochondria)
   Genes: ACADM or ACADS

177. Beta Oxidation of Long Chain Fatty Acid (FAOXC180), EC 1.3.99.3
   CoA + FAD + H2O + NAD+ + stearoyl-CoA => acetyl-CoA + FADH2 + H+ + NADH + palmitoyl-CoA  (mitochondria)
   Genes: ACADM or ACADS
   Evidence: PMID 2565344, 3035565

178. Beta Oxidation of Long Chain Fatty Acid (FAOXC160), EC 1.3.99.3
   7 CoA + 7 FAD + 7 H2O + 7 NAD+ + palmitoyl-CoA => 8 acetyl-CoA + 7 FADH2 + 7 H+ + 7 NADH  (mitochondria)
   Genes: ACADM or ACADS
   Evidence: PMID 2565344, 3035565

179. Beta Oxidation of Long Chain Fatty Acid (FAOXC16080m), EC 4.2.1.74
   4 CoA + 4 FAD + 4 H2O + 4 NAD+ + palmitoyl-CoA => 4 acetyl-CoA + 4 FADH2 + 4 H+ + 4 NADH + octanoyl-CoA  (mitochondria)
   Genes: ACADM or ACADS

180. Palmitoyl Coenzyme A:Oxygen 2-Oxidoreductase (r0310), EC 1.3.99.3
   palmitoyl-CoA + ubiquinone => (2E)-hexadecenoyl-CoA + ubiquinol  (mitochondria)
   Genes: ACADL or ACADM or ACADVL or ACOX3 or ACOX1
   Evidence: PMID 17603022, 1774065, 3597357, 6240978, 7876265

181. Fatty Acid Beta Oxidation (C16->C14), Mitochondrial (FAOXC16C14m)
   CoA + FAD + H2O + NAD+ + palmitoyl-CoA => acetyl-CoA + FADH2 + H+ + myristoyl-CoA + NADH  (mitochondria)
   Genes: HADHB and HADHA and ACADVL
   Evidence: PMID 20195903, 20490924

182. Beta Oxidation of Long Chain Fatty Acid (FAOXC140), EC 1.3.99.3
   6 CoA + 6 FAD + 6 H2O + myristoyl-CoA + 6 NAD+ => 7 acetyl-CoA + 6 FADH2 + 6 H+ + 6 NADH  (mitochondria)
   Genes: ACADM or ACADS
   Evidence: PMID 2565344

183. Trans-Tetradec-2-Enoyl Coenzyme A Reductase (r0652), EC 1.3.1.38
   myristoyl-CoA + NADP+ <=> (2E)-tetradecenoyl-CoA + H+ + NADPH  (mitochondria)
   Genes: PECR or MECR
   Evidence: PMID 12654921

184. Acyl-CoA Oxidase (r1449), EC 1.3.3.6
   myristoyl-CoA + ubiquinone => (2E)-tetradecenoyl-CoA + ubiquinol  (mitochondria)
   Genes: ACOX3 or ACOX1
   Evidence: PMID 17603022, 1774065, 3597357, 6240978, 7876265

185. Fatty Acid Beta Oxidation (C14->C12), Mitochondrial (FAOXC14C12m)
   CoA + FAD + H2O + myristoyl-CoA + NAD+ => acetyl-CoA + FADH2 + H+ + lauroyl-CoA + NADH  (mitochondria)
   Genes: HADHB and HADHA and ACADVL
   Evidence: PMID 20195903, 20490924

186. Trans-Dodec-2-Enoyl Coenzyme A Reductase (r0638), EC 1.3.1.38
   lauroyl-CoA + NADP+ <=> (2E)-dodecenoyl-CoA + H+ + NADPH  (mitochondria)
   Genes: PECR or MECR
   Evidence: PMID 12654921

187. Acyl-CoA Oxidase (r1447), EC 1.3.3.6
   lauroyl-CoA + ubiquinone => (2E)-dodecenoyl-CoA + ubiquinol  (mitochondria)
   Genes: ACOX3 or ACOX1
   Evidence: PMID 17603022, 1774065, 3597357, 6240978, 7876265